# Oxidative phosphorylation - Dechloromonas denitrificans
KEGG pathway dden00190
Organism: Dechloromonas denitrificans (Prokaryotes > Bacteria > Betaproteobacteria > Dechloromonas)
Genes are placed on KEGG's reference pathway by orthology. The organism may not use every step.
Class: Metabolism > Energy metabolism

Reactions
  Succinate + Quinone => Fumarate + Hydroquinone. Quinone + Succinate <=> Hydroquinone + Fumarate (R02164, EC 1.3.5.1). Catalysed by succinate dehydrogenase flavoprotein subunit: sdhA (KI615_06980); succinate dehydrogenase iron-sulfur subunit: KI615_06985; succinate dehydrogenase cytochrome b subunit: sdhC (KI615_06970); succinate dehydrogenase membrane anchor subunit: sdhD (KI615_06975); succinate dehydrogenase subunit C: KI615_13180.
  Ubiquinone + NADH + H+ => Ubiquinol + NAD+. Ubiquinone + NADH + H+ + 4 H+ <=> Ubiquinol + NAD+ + 4 H+ (R11945, EC 7.1.1.2). Catalysed by NADH-quinone oxidoreductase subunit A: ndhC (KI615_17180); NADH-quinone oxidoreductase subunit B: KI615_17175; NADH-quinone oxidoreductase subunit C: KI615_17170; NADH-quinone oxidoreductase subunit D: KI615_17165; NADH-quinone oxidoreductase subunit E: nuoE (KI615_17160); NADH-quinone oxidoreductase subunit F: nuoF (KI615_17155); NADH-quinone oxidoreductase subunit G: nuoG (KI615_17150); NADH-quinone oxidoreductase subunit H: nuoH (KI615_17145); NADH-quinone oxidoreductase subunit I: nuoI (KI615_17140); NADH-quinone oxidoreductase subunit J: KI615_17135; NADH-quinone oxidoreductase subunit K: nuoK (KI615_17130); NADH-quinone oxidoreductase subunit L: nuoL (KI615_17125); NADH-quinone oxidoreductase subunit M: KI615_17120, KI615_18340, KI615_18345, KI615_18360; NADH-quinone oxidoreductase subunit N: nuoN (KI615_17115).

Other genes on the map
  petA (KI615_17880): ubiquinol-cytochrome c reductase iron-sulfur subunit [K00411; EC 7.1.1.8]
  KI615_17875: cytochrome b N-terminal domain-containing protein [K00412]
  KI615_17870: cytochrome c1 [K00413]
  KI615_03355: heme o synthase [K02257; EC 2.5.1.141]
  KI615_03375: cytochrome c oxidase subunit 3 [K02276; EC 7.1.1.9]
  KI615_07620: cytochrome c oxidase subunit 3 family protein [K02276; EC 7.1.1.9]
  ctaD (KI615_03390): cytochrome c oxidase subunit I [K02274; EC 7.1.1.9]
  coxB (KI615_03395): cytochrome c oxidase subunit II [K02275; EC 7.1.1.9]
  KI615_03380: cytochrome c oxidase assembly protein [K02258]
  KI615_03350: COX15/CtaA family protein [K02259; EC 1.17.99.9]
  ccoN (KI615_04695): cytochrome-c oxidase, cbb3-type subunit I [K00404; EC 7.1.1.9]
  ccoN (KI615_07235): cytochrome-c oxidase, cbb3-type subunit I [K00404; EC 7.1.1.9]
  ccoO (KI615_04700): cytochrome-c oxidase, cbb3-type subunit II [K00405]
  KI615_04705: cbb3-type cytochrome c oxidase subunit 3 [K00407]
  KI615_07230: cbb3-type cytochrome c oxidase subunit 3 [K00407]
  ccoP (KI615_04710): cytochrome-c oxidase, cbb3-type subunit III [K00406]
  KI615_01765: c-type cytochrome [K08738]
  KI615_05870: c-type cytochrome [K08738]
  KI615_09450: cytochrome c [K08738]
  KI615_18560: c-type cytochrome [K08738]
  KI615_02360: F0F1 ATP synthase subunit alpha [K02111; EC 7.1.2.2, 7.2.2.1]
  atpA (KI615_21300): F0F1 ATP synthase subunit alpha [K02111; EC 7.1.2.2, 7.2.2.1]
  atpD (KI615_02390): F0F1 ATP synthase subunit beta [K02112; EC 7.1.2.2, 7.2.2.1]
  atpD (KI615_21310): F0F1 ATP synthase subunit beta [K02112; EC 7.1.2.2, 7.2.2.1]
  atpG (KI615_21305): F0F1 ATP synthase subunit gamma [K02115]
  KI615_21295: F0F1 ATP synthase subunit delta [K02113]
  KI615_02385: hypothetical protein [K02114]
  KI615_21315: F0F1 ATP synthase subunit epsilon [K02114]
  KI615_02375: F0F1 ATP synthase subunit A [K02108]
  atpB (KI615_21280): F0F1 ATP synthase subunit A [K02108]
  KI615_02365: F0F1 ATP synthase subunit delta [K02109]
  KI615_21290: F0F1 ATP synthase subunit B [K02109]
  atpE (KI615_02370): ATP synthase F0 subunit C [K02110]
  atpE (KI615_21285): F0F1 ATP synthase subunit C [K02110]
  ppa (KI615_14645): inorganic diphosphatase [K01507; EC 3.6.1.1]
  ppk1 (KI615_07405): polyphosphate kinase 1 [K00937; EC 2.7.4.1]
  ppk2 (KI615_19575): polyphosphate kinase 2 [K22468; EC 2.7.4.34]

Modules complete in this genome
  Cytochrome c oxidase, cbb3-type (M00156)
  NADH:quinone oxidoreductase, prokaryotes (M00144)
  Succinate dehydrogenase, prokaryotes (M00149)
  Cytochrome bc1 complex respiratory unit (M00151)
  Cytochrome c oxidase, prokaryotes (M00155)
  F-type ATPase, prokaryotes and chloroplasts (M00157)
